# Agaricostilbum hyphaenes ATCC MYA-4628 v1 (Agahy1)

Carbohydrate-active enzymes of this genome, by CAZy family (JGI protein ids).
Taxonomy ID: 44565
Lineage: cellular organisms; Eukaryota; Opisthokonta; Fungi; Dikarya; Basidiomycota; Pucciniomycotina; Agaricostilbomycetes; Agaricostilbales; Agaricostilbaceae; Sterigmatomyces
PMID: 10
Glycoside Hydrolases (GH) in 87 proteins; GlycosylTransferases (GT) in 80 proteins; Polysaccharide Lyases (PL) in 1 proteins; Carbohydrate Esterases (CE) in 7 proteins; Auxiliary Activitys (AA) in 21 proteins; Carbohydrate-Binding Modules (CBM) in 9 proteins

GH1 (1): 287630
GH2 (1): 167188
GH3 (4): 301697; 190355; 291522; 308670
GH5 (11): 158113; 239490; 108222; 234507; 8281; 278773; 2071; 242148; 173927; 267246; 266487
GH13+GH133 (1): 182695
GH15 (2): 288986; 236264
GH16 (14): 263906; 291045; 132178; 264010; 272768; 240489; 245147; 288941; 96896; 176791; 79419; 279294; 257638; 290633
GH17 (2): 138910; 150521
GH18 (5): 68591; 280090; 275036; 280196; 308521
GH20 (2): 236316; 267230
GH23 (1): 231210
GH26 (11): 87128; 269874; 238028; 289277; 230297; 272742; 295952; 187830; 256151; 181410; 272123
GH31 (1): 263350
GH32 (1): 307809
GH36 (1): 39244
GH37 (1): 289129
GH38 (1): 291946
GH47 (3): 287417; 126440; 108581
GH63 (1): 289496
GH65+CBMnc (1): 253121
GH71 (3): 278019; 308377; 309892
GH76 (3): 288009; 290668; 143850
GH114 (1): 234811
GH128 (5): 112137; 112033; 286710; 161298; 291867
GH135 (1): 43216
GH152 (3): 264227; 304830; 135327
GHnc (3): 174079; 411; 238863
GT1 (5): 67461; 260301; 287059; 230030; 113016
GT2 (16): 120776; 291714; 290182; 185859; 154665; 287667; 236126; 195078; 307381; 149172; 5677; 34498; 111514; 234385; 277087; 238791
GT3 (1): 297382
GT4 (5): 292641; 289257; 238909; 288236; 242987
GT8 (1): 248429
GT15 (4): 134777; 135175; 39018; 237346
GT20 (2): 72129; 275874
GT21 (1): 176980
GT22 (3): 243454; 182679; 244155
GT24 (1): 169568
GT31 (6): 52937; 168819; 47767; 261186; 295703; 287732
GT32 (3): 109346; 291601; 38063
GT33 (1): 235949
GT35 (1): 289503
GT39 (3): 288169; 236167; 241220
GT41 (1): 181521
GT47 (2): 287209; 197469
GT48 (1): 234611
GT49 (1): 241960
GT50 (1): 97526
GT57 (2): 292524; 286651
GT58 (2): 91715; 239494
GT59 (1): 285876
GT62 (1): 129915
GT66 (1): 290964
GT69 (1): 285901
GT71 (2): 290217; 291649
GT76 (1): 121365
GT90 (6): 234093; 162495; 233763; 236786; 141710; 289958
GTnc (4): 110021; 267902; 233504; 190249
PL35 (1): 124301
CE4 (4): 273279; 46591; 123849; 288011
CE5 (1): 289299
CE12 (2): 287083; 114020
AA1 (4): 306255; 306254; 291273; 307515
AA2 (1): 262692
AA3 (1): 257994
AA5 (4): 89308; 148219; 256127; 254188
AA6 (1): 191525
AA9 (3): 291190; 291191; 306521
AA11 (2): 289960; 163317
AA14 (4): 271380; 257144; 44345; 30689
AA16 (1): 177315
CBM1 (1): 87077
CBM18+GH18 (1): 292868
CBM21 (1): 135669
CBM48 (2): 266020; 285969
CBM48+GH13 (1): 42412
CBM50 (2): 21290; 288519